Organism: Debaryomyces fabryi. Proteins placed by automatic annotation (unreviewed entries).

Sub-pathway: glycerone phosphate from glycerol (oxidative route)
Step 2 of 2: glycerone kinase (EC 2.7.1.29); triokinase (EC 2.7.1.28). Genes: AC631_03868 (A0A0V1PVZ3), AC631_01511 (A0A0V1Q2M3)
  dihydroxyacetone + ATP = dihydroxyacetone phosphate + ADP + H(+) [RHEA:15773]
  D-glyceraldehyde + ATP = D-glyceraldehyde 3-phosphate + ADP + H(+) [RHEA:13941]

Pathway: glycerol fermentation (polyol metabolism) in Debaryomyces fabryi.
